A KEGG organism pathway
Organism: Sinorhizobium sojae (Prokaryotes > Bacteria > Alphaproteobacteria > Sinorhizobium)
Genes are placed on KEGG's reference pathway by orthology. The organism may not use every step.

Reaction sequence 1:
Step 1: Acetyl-CoA + Oxaloacetate <=> Citrate. Citrate + CoA <=> Acetyl-CoA + H2O + Oxaloacetate (R00351, EC 2.3.3.1). Catalysed by citrate synthase: SJ05684_c13520.
Step 2: Citrate <=> Isocitrate. Citrate <=> cis-Aconitate + H2O (R01325, EC 4.2.1.3). Catalysed by aconitate hydratase: SJ05684_c32590. Then: Isocitrate <=> cis-Aconitate + H2O (R01900, EC 4.2.1.3). Catalysed by aconitate hydratase: SJ05684_c32590. Alternatively: Citrate <=> Isocitrate (R01324, EC 4.2.1.3). Catalysed by aconitate hydratase: SJ05684_c32590.
Step 3: Isocitrate => 2-Oxoglutarate. Isocitrate + NADP+ <=> Oxalosuccinate + NADPH + H+ (R01899, EC 1.1.1.42). Catalysed by isocitrate dehydrogenase: SJ05684_c16760. Then: Oxalosuccinate <=> 2-Oxoglutarate + CO2 (R00268, EC 1.1.1.42). Catalysed by isocitrate dehydrogenase: SJ05684_c16760. Alternatively: Isocitrate + NADP+ <=> 2-Oxoglutarate + CO2 + NADPH + H+ (R00267, EC 1.1.1.42). Catalysed by isocitrate dehydrogenase: SJ05684_c16760.
Step 4: 2-Oxoglutarate + Enzyme N6-(lipoyl)lysine => [Dihydrolipoyllysine-residue succinyltransferase] S-succinyldihydrolipoyllysine. 2-Oxoglutarate + Thiamin diphosphate <=> 3-Carboxy-1-hydroxypropyl-ThPP + CO2 (R00621, EC 1.2.4.2). Catalysed by 2-oxoglutarate dehydrogenase E1 component: SJ05684_c31320. Then: 3-Carboxy-1-hydroxypropyl-ThPP + Enzyme N6-(lipoyl)lysine <=> [Dihydrolipoyllysine-residue succinyltransferase] S-succinyldihydrolipoyllysine + Thiamin diphosphate (R03316, EC 1.2.4.2). Catalysed by 2-oxoglutarate dehydrogenase E1 component: SJ05684_c31320. Alternatively: 2-Oxoglutarate + Enzyme N6-(lipoyl)lysine <=> [Dihydrolipoyllysine-residue succinyltransferase] S-succinyldihydrolipoyllysine + CO2 (R01700, EC 1.2.4.2). Catalysed by 2-oxoglutarate dehydrogenase E1 component: SJ05684_c31320.
Step 5: [Dihydrolipoyllysine-residue succinyltransferase] S-succinyldihydrolipoyllysine <=> Succinyl-CoA + Enzyme N6-(dihydrolipoyl)lysine. Succinyl-CoA + Enzyme N6-(dihydrolipoyl)lysine <=> CoA + [Dihydrolipoyllysine-residue succinyltransferase] S-succinyldihydrolipoyllysine (R02570, EC 2.3.1.61). Catalysed by 2-oxoglutarate dehydrogenase E2 component (dihydrolipoamide succinyltransferase): SJ05684_b47260, SJ05684_c31310.
Step 6: Enzyme N6-(dihydrolipoyl)lysine <=> Enzyme N6-(lipoyl)lysine. Enzyme N6-(dihydrolipoyl)lysine + NAD+ <=> Enzyme N6-(lipoyl)lysine + NADH + H+ (R07618, EC 1.8.1.4). Catalysed by dihydrolipoyl dehydrogenase: SJ05684_c12930, SJ05684_c29510, SJ05684_c31270.
Step 7: Succinyl-CoA <=> Succinate. ATP + Succinate + CoA <=> ADP + Orthophosphate + Succinyl-CoA (R00405, EC 6.2.1.5). Catalysed by succinyl-CoA synthetase alpha subunit: SJ05684_c31330; succinyl-CoA synthetase beta subunit: SJ05684_c31340.
Step 8: Succinate <=> Fumarate. Quinone + Succinate <=> Hydroquinone + Fumarate (R02164, EC 1.3.5.1). Catalysed by succinate dehydrogenase flavoprotein subunit: SJ05684_c31400; succinate dehydrogenase iron-sulfur subunit: SJ05684_c31390; succinate dehydrogenase cytochrome b subunit: SJ05684_c31420; succinate dehydrogenase membrane anchor subunit: SJ05684_c31410.
Step 9: Fumarate <=> (S)-Malate. (S)-Malate <=> Fumarate + H2O (R01082, EC 4.2.1.2). Catalysed by fumarate hydratase, class II: SJ05684_c17630.
Step 10: (S)-Malate <=> Oxaloacetate. (S)-Malate + NAD+ <=> Oxaloacetate + NADH + H+ (R00342, EC 1.1.1.37). Catalysed by malate dehydrogenase: SJ05684_c31350.

Reaction sequence 2:
Step 1: Pyruvate + Thiamin diphosphate => 2-(alpha-Hydroxyethyl)thiamine diphosphate. Pyruvate + Thiamin diphosphate <=> 2-(alpha-Hydroxyethyl)thiamine diphosphate + CO2 (R00014, EC 1.2.4.1). Catalysed by pyruvate dehydrogenase E1 component subunit alpha: SJ05684_c12880; pyruvate dehydrogenase E1 component subunit beta: SJ05684_c12890.
Step 2: 2-(alpha-Hydroxyethyl)thiamine diphosphate + Enzyme N6-(lipoyl)lysine <=> [Dihydrolipoyllysine-residue acetyltransferase] S-acetyldihydrolipoyllysine + Thiamin diphosphate (R03270, EC 1.2.4.1). Catalysed by pyruvate dehydrogenase E1 component subunit alpha: SJ05684_c12880; pyruvate dehydrogenase E1 component subunit beta: SJ05684_c12890.
Step 3: [Dihydrolipoyllysine-residue acetyltransferase] S-acetyldihydrolipoyllysine <=> Acetyl-CoA + Enzyme N6-(dihydrolipoyl)lysine. Acetyl-CoA + Enzyme N6-(dihydrolipoyl)lysine <=> CoA + [Dihydrolipoyllysine-residue acetyltransferase] S-acetyldihydrolipoyllysine (R02569, EC 2.3.1.12). Catalysed by pyruvate dehydrogenase E2 component (dihydrolipoyllysine-residue acetyltransferase): SJ05684_c12900, SJ05684_b47870.
Alternative to steps 1-3: Pyruvate => Acetyl-CoA. Pyruvate + CoA + NAD+ <=> Acetyl-CoA + CO2 + NADH + H+ (R00209, EC 1.2.1.104). Catalysed by pyruvate dehydrogenase E1 component subunit alpha: SJ05684_c12880; pyruvate dehydrogenase E1 component subunit beta: SJ05684_c12890; dihydrolipoyl dehydrogenase: SJ05684_c12930, SJ05684_c29510, SJ05684_c31270; pyruvate dehydrogenase E2 component (dihydrolipoyllysine-residue acetyltransferase): SJ05684_c12900, SJ05684_b47870.
Step 4: Enzyme N6-(dihydrolipoyl)lysine <=> Enzyme N6-(lipoyl)lysine. Reaction R07618 (SJ05684_c12930, SJ05684_c29510, SJ05684_c31270), as in step 6 of reaction sequence 1.

Further reactions:
Oxaloacetate => Phosphoenolpyruvate. ATP + Oxaloacetate <=> ADP + Phosphoenolpyruvate + CO2 (R00341, EC 4.1.1.49). Catalysed by phosphoenolpyruvate carboxykinase (ATP): SJ05684_c34140.
Pyruvate => Oxaloacetate. ATP + Pyruvate + HCO3- <=> ADP + Orthophosphate + Oxaloacetate (R00344, EC 6.4.1.1). Catalysed by pyruvate carboxylase: SJ05684_c33070.

The pathway described above: Citrate cycle (TCA cycle) - Sinorhizobium sojae
KEGG pathway esj00020
Class: Metabolism > Carbohydrate metabolism

The citrate cycle (TCA cycle, Krebs cycle) is an important aerobic pathway for the final steps of the oxidation of carbohydrates and fatty acids. The cycle starts with acetyl-CoA, the activated form of acetate, derived from glycolysis and pyruvate oxidation for carbohydrates and from beta oxidation of fatty acids. The two-carbon acetyl group in acetyl-CoA is transferred to the four-carbon compound of oxaloacetate to form the six-carbon compound of citrate. In a series of reactions two carbons in citrate are oxidized to CO2 and the reaction pathway supplies NADH for use in the oxidative phosphorylation and other metabolic processes. The pathway also supplies important precursor metabolites including 2-oxoglutarate. At the end of the cycle the remaining four-carbon part is transformed back to oxaloacetate. According to the genome sequence data, many organisms seem to lack genes for the full cycle, but contain genes for specific segments.

Modules complete in this genome:
Citrate cycle, first carbon oxidation, oxaloacetate => 2-oxoglutarate (M00010)
Citrate cycle, second carbon oxidation, 2-oxoglutarate => oxaloacetate (M00011)
Gluconeogenesis, oxaloacetate => fructose-6P (M00003)
Citrate cycle (TCA cycle, Krebs cycle) (M00009)
Pyruvate oxidation, pyruvate => acetyl-CoA (M00307)
